A KEGG organism pathway
Organism: Kroppenstedtia eburnea (Prokaryotes > Bacteria > Bacilli > Kroppenstedtia)
Derived from the reference map by orthology, which does not show that the pathway is active here.

Reaction sequence 1:
1. 5-(2-Hydroxyethyl)-4-methylthiazole => 4-Methyl-5-(2-phosphooxyethyl)thiazole. ATP + 5-(2-Hydroxyethyl)-4-methylthiazole <=> ADP + 4-Methyl-5-(2-phosphooxyethyl)thiazole (R04448, EC 2.7.1.50). Catalysed by hydroxyethylthiazole kinase: thiM (GXN75_12715).
2. New starting compound: 4-Amino-5-hydroxymethyl-2-methylpyrimidine => 4-Amino-2-methyl-5-(phosphooxymethyl)pyrimidine. ATP + 4-Amino-5-hydroxymethyl-2-methylpyrimidine <=> ADP + 4-Amino-2-methyl-5-(phosphooxymethyl)pyrimidine (R03471, EC 2.7.1.49). Catalysed by hydroxymethylpyrimidine/phosphomethylpyrimidine kinase: thiD (GXN75_06735).
3. 4-Amino-2-methyl-5-(phosphooxymethyl)pyrimidine => 4-Amino-5-hydroxymethyl-2-methylpyrimidine diphosphate. ATP + 4-Amino-2-methyl-5-(phosphooxymethyl)pyrimidine <=> ADP + 4-Amino-5-hydroxymethyl-2-methylpyrimidine diphosphate (R04509, EC 2.7.4.7). Catalysed by hydroxymethylpyrimidine/phosphomethylpyrimidine kinase: thiD.
4. 4-Amino-5-hydroxymethyl-2-methylpyrimidine diphosphate + 4-Methyl-5-(2-phosphooxyethyl)thiazole => Thiamin monophosphate. 4-Amino-5-hydroxymethyl-2-methylpyrimidine diphosphate + 4-Methyl-5-(2-phosphooxyethyl)thiazole <=> Diphosphate + Thiamin monophosphate (R03223, EC 2.5.1.3). Catalysed by thiamine-phosphate pyrophosphorylase: GXN75_06730.

Reaction sequence 2 (genes listed for only part of it):
1. Sulfur-carrier protein => Adenylyl-[sulfur-carrier protein]. Reaction R07459. No gene is listed for this step.
2. Adenylyl-[sulfur-carrier protein] => Thiocarboxy-[sulfur-carrier protein]. [Enzyme]-S-sulfanylcysteine + Adenylyl-[sulfur-carrier protein] + Reduced acceptor <=> AMP + Thiocarboxy-[sulfur-carrier protein] + [Enzyme]-cysteine + Acceptor (R07461, EC 2.8.1.4). Catalysed by tRNA uracil 4-sulfurtransferase: thiI (GXN75_11835).
3. New starting compound: L-Tyrosine => Iminoglycine. Reaction R10246. No gene is listed for this step.
4. 1-Deoxy-D-xylulose 5-phosphate + Iminoglycine + Thiocarboxy-[sulfur-carrier protein] => 2-[(2R,5Z)-2-Carboxy-4-methylthiazol-5(2H)-ylidene]ethyl phosphate. 1-Deoxy-D-xylulose 5-phosphate + Iminoglycine + Thiocarboxy-[sulfur-carrier protein] <=> 2-[(2R,5Z)-2-Carboxy-4-methylthiazol-5(2H)-ylidene]ethyl phosphate + Sulfur-carrier protein + 2 H2O (R10247, EC 2.8.1.10). Catalysed by thiazole synthase: GXN75_12155.
5. 2-[(2R,5Z)-2-Carboxy-4-methylthiazol-5(2H)-ylidene]ethyl phosphate <=> 2-(2-Carboxy-4-methylthiazol-5-yl)ethyl phosphate (R09977, EC 5.3.99.10). Catalysed by thiazole tautomerase (transcriptional regulator TenI): GXN75_12165.
6. New starting compound: Aminoimidazole ribotide => 4-Amino-2-methyl-5-(phosphooxymethyl)pyrimidine. Aminoimidazole ribotide + S-Adenosyl-L-methionine <=> 4-Amino-2-methyl-5-(phosphooxymethyl)pyrimidine + 5'-Deoxyadenosine + L-Methionine + Formate + CO (R03472, EC 4.1.99.17). Catalysed by phosphomethylpyrimidine synthase: thiC (GXN75_03040).
7. 4-Amino-2-methyl-5-(phosphooxymethyl)pyrimidine => 4-Amino-5-hydroxymethyl-2-methylpyrimidine diphosphate. Reaction R04509 (thiD), as in step 3 of reaction sequence 1.
8. 4-Amino-5-hydroxymethyl-2-methylpyrimidine diphosphate + 2-(2-Carboxy-4-methylthiazol-5-yl)ethyl phosphate => Thiamin monophosphate. 4-Amino-5-hydroxymethyl-2-methylpyrimidine diphosphate + 2-(2-Carboxy-4-methylthiazol-5-yl)ethyl phosphate <=> Thiamin monophosphate + Diphosphate + CO2 (R10712, EC 2.5.1.3). Catalysed by thiamine-phosphate pyrophosphorylase: GXN75_06730.
9. Thiamin monophosphate => Thiamin diphosphate. Reaction R00617. No gene is listed for this step.

Further reactions:
- Thiamin monophosphate => Thiamine. Thiamin monophosphate + H2O <=> Thiamine + Orthophosphate (R02135, EC 3.1.3.1, 3.1.3.100). Catalysed by alkaline phosphatase: GXN75_04455, GXN75_11445, GXN75_15770; ribosome biogenesis GTPase / thiamine phosphate phosphatase: rsgA (GXN75_09060), rsgA (GXN75_10710).
- Thiamine => Thiamin diphosphate. ATP + Thiamine <=> AMP + Thiamin diphosphate (R00619, EC 2.7.6.2). Catalysed by thiamine pyrophosphokinase: GXN75_10695.
- Thiamin diphosphate => Thiamin monophosphate. Thiamin diphosphate + H2O <=> Thiamin monophosphate + Orthophosphate (R00615, EC 3.6.1.-). Catalysed by ribosome biogenesis GTPase / thiamine phosphate phosphatase: rsgA.
- Thiamin diphosphate => Thiamin triphosphate. Thiamin diphosphate + ADP <=> Thiamin triphosphate + AMP (R11319, EC 2.7.4.3). Catalysed by adenylate kinase: GXN75_01400.
- Thiamine => 4-Amino-5-hydroxymethyl-2-methylpyrimidine + 5-(2-Hydroxyethyl)-4-methylthiazole. Thiamine + H2O <=> 4-Amino-5-hydroxymethyl-2-methylpyrimidine + 5-(2-Hydroxyethyl)-4-methylthiazole + H+ (R02133, EC 3.5.99.2). Catalysed by thiaminase (transcriptional activator TenA): tenA (GXN75_05655).
- 4-Amino-5-aminomethyl-2-methylpyrimidine => 4-Amino-5-hydroxymethyl-2-methylpyrimidine. 4-Amino-5-aminomethyl-2-methylpyrimidine + H2O <=> 4-Amino-5-hydroxymethyl-2-methylpyrimidine + Ammonia (R09993, EC 3.5.99.2). Catalysed by thiaminase (transcriptional activator TenA): tenA.
- D-Glyceraldehyde 3-phosphate + Pyruvate => 1-Deoxy-D-xylulose 5-phosphate. Pyruvate + D-Glyceraldehyde 3-phosphate <=> 1-Deoxy-D-xylulose 5-phosphate + CO2 (R05636, EC 2.2.1.7). Catalysed by 1-deoxy-D-xylulose-5-phosphate synthase: GXN75_08020.
- [Enzyme]-cysteine + L-Cysteine => [Enzyme]-S-sulfanylcysteine. [Enzyme]-cysteine + L-Cysteine <=> [Enzyme]-S-sulfanylcysteine + L-Alanine (R07460, EC 2.8.1.7). Catalysed by cysteine desulfurase: GXN75_11840, GXN75_13425, GXN75_14870.

This pathway is Thiamine metabolism - Kroppenstedtia eburnea.
KEGG pathway keb00730
Class: Metabolism > Metabolism of cofactors and vitamins

Modules complete in this genome:
- Thiamine salvage pathway, HMP/HET => TMP (M00899)
